A KEGG organism pathway
Organism: Thermacetogenium phaeum (Prokaryotes > Bacteria > Clostridia > Thermacetogenium)
Projected from a reference pathway through KEGG orthologs, so not all of it need apply to this organism.

Genes
- Tph_c04100: N-acetylmuramoyl-L-alanine amidase [K01448; EC 3.5.1.28]
- cwlD (Tph_c25520): germination-specific N-acetylmuramoyl-L-alanine amidase CwlD [K01448; EC 3.5.1.28]
- Tph_c06390: cell wall hydrolase/autolysin [K01448; EC 3.5.1.28]
- degP (Tph_c21290): serine protease DegP [K04771; EC 3.4.21.107]

Name of this pathway: Cationic antimicrobial peptide (CAMP) resistance - Thermacetogenium phaeum
KEGG pathway tpz01503
Class: Human Diseases > Drug resistance: antimicrobial

Cationic antimicrobial peptides (CAMPs) play an important role in host defense against microbial infection and are key components of the innate immune response. These are found among all classes of life ranging from prokaryotes to humans. In addition to the natural peptides, thousands of synthetic variants have been produced. CAMPs weaken the integrity of the bacterial inner and outer membranes and subsequently kill bacterial cells. On the other hand, bacteria have developed a number of mechanisms against CAMPs. These resistance mechanisms include decreased affinity to CAMPs by substitution of anionic cell surface constituents with cationic molecules; biosynthesis and crosslinking of cell envelope components; external trapping mechanisms that bind or neutralize the CAMPs by direct secretion of proteins, or the release of CAMPs binding molecules from the host cell surface; membrane efflux pumps; and production of peptidases.
